salidroside biosynthesis

Organism: Zea mays HP301
Source: MaizeGDB_E2P2_HP301 E2P2 pathway table (computationally predicted pathway/genome database)

Reactions in order:
1. L-tyrosine + H+ => tyramine + CO2 (EC 4.1.1.28, 4.1.1.25; TYROSINE-DECARBOXYLASE-RXN)
   enzyme: aromatic-L-amino-acid decarboxylase, encoded by Zm00027ab006910, Zm00027ab006920, Zm00027ab006940, Zm00027ab048800, Zm00027ab297700
2. tyramine + dioxygen + H2O => (4-hydroxyphenyl)acetaldehyde + ammonium + hydrogen peroxide (EC 1.4.3.4; RXN-5821)
   no enzyme is linked to this step in the database
3. H+ + (4-hydroxyphenyl)acetaldehyde + NADH => 4-tyrosol + NAD+ (EC 1.1.1.1; RXN3O-4113)
   enzyme: alcohol dehydrogenase, encoded by Zm00027ab007270, Zm00027ab007280, Zm00027ab026680, Zm00027ab026700, Zm00027ab026710, Zm00027ab056890, Zm00027ab170680, Zm00027ab188120, Zm00027ab263180
4. 4-tyrosol + UDP-α-D-glucose => salidroside + UDP + H+ (RXN-12370)
   no enzyme is linked to this step in the database

Genes (14): Zm00027ab006910, Zm00027ab006920, Zm00027ab006940, Zm00027ab048800, Zm00027ab297700, Zm00027ab007270, Zm00027ab007280, Zm00027ab026680, Zm00027ab026700, Zm00027ab026710, Zm00027ab056890, Zm00027ab170680, Zm00027ab188120, Zm00027ab263180

Identifier: PWY-6802
Pathway class: Secondary Metabolite Biosynthesis
Evidence in the reference record: computational

Summary (from the reference record of this pathway):
salidroside is an important pharmaceutical compound isolated from Rhodiola species. These species are mainly found in alpine regions of Asia and Scandinavia. salidroside is an adaptogen with medicinal properties such as anti-fatigue, anti-senescence and anti-radiation effects. Natural habitats are limiting for its continuous supply and the cultivation of this plant requires 4-5 years, therefore, alternate ways to produce salidroside have been explored using in vitro studies. salidroside is a phenylethanoid glycoside and is derived from phenylalanine or L-tyrosine. Over expression of PAL gene did not increase salidroside production as shown in this study [PMID 18426479]. salidroside production, using Rhodiola sachalinensis hairy roots induced by Agrobacterium rhizogenes gave promising yields. The optimal concentration of the precursors; tyrosol, phenylalanine and L-tyrosine along with elicitor concentration was established in this study [PMID 17329834]. salidroside is mainly found in the roots. The glycosylation of tyrosol is the final step of the biosynthesis of salidroside, the glycosyltransferases responsible for salidroside biosynthesis have been isolated [PMID 21497865] and [PMID 17333022]. The biosynthesis of tyrosol was worked out latter; its precursor was thought to be tyramine, which is synthesized from L-tyrosine. The isolation and over expression of a tyrosine decarboxylase resulted in the increase in tyrosol and salidroside production, indicating its role in the biosynthesis of salidroside [PMID 21538102]. Further, in this study [PMID 15227984] it has been shown that red light promotes salidroside production but decreases the plant biomass.
